# Secondary metabolism > terpenoids > cycloartenol biosynthesis > cycloartenol synthase

Organism: Spirodela polyrhiza
Source: MapMan bin assignment (PLAZA 5.0)

Genes assigned to this bin (1):
- Spipo10G0001000

Identifier: 9.1.5.3
Parent bin: Secondary metabolism > terpenoids > cycloartenol biosynthesis
